Adenosylcobalamin biosynthesis in Spirosoma endbachense

Class: Cofactor biosynthesis. Proteins placed by automatic annotation (unreviewed entries).

Sub-pathway: adenosylcobalamin from cob(II)yrinate a,c-diamide
Step 2 of 7: corrinoid adenosyltransferase (EC 2.5.1.17). Genes: GJR95_34690 (A0A6P1W739)
  2 cob(II)yrinate a,c diamide + reduced [electron-transfer flavoprotein] + 2 ATP = 2 adenosylcob(III)yrinate a,c-diamide + 2 triphosphate + oxidized [electron-transfer flavoprotein] + 3 H(+) [RHEA:11528]
  2 cob(II)alamin + reduced [electron-transfer flavoprotein] + 2 ATP = 2 adenosylcob(III)alamin + 2 triphosphate + oxidized [electron-transfer flavoprotein] + 3 H(+) [RHEA:28671]
Step 5 of 7: adenosylcobinamide-phosphate guanylyltransferase (EC 2.7.7.62); adenosylcobinamide kinase (EC 2.7.1.156). Genes: cobU (GJR95_39010, A0A6P1W9R1)
  adenosylcob(III)inamide phosphate + GTP + H(+) = adenosylcob(III)inamide-GDP + diphosphate [RHEA:22712]
  adenosylcob(III)inamide + GTP = adenosylcob(III)inamide phosphate + GDP + H(+) [RHEA:15765]
  adenosylcob(III)inamide + ATP = adenosylcob(III)inamide phosphate + ADP + H(+) [RHEA:15769]
Step 7 of 7: adenosylcobinamide-GDP ribazoletransferase (EC 2.7.8.26). Genes: cobS (GJR95_40790, A0A6P1WCP6)
  alpha-ribazole 5'-phosphate + adenosylcob(III)inamide-GDP = adenosylcob(III)alamin 5'-phosphate + GMP + H(+) [RHEA:23560]
  alpha-ribazole + adenosylcob(III)inamide-GDP = adenosylcob(III)alamin + GMP + H(+) [RHEA:16049]
